Arginine and proline metabolism - Paenibacillus cellulosilyticus
KEGG pathway pcel00330
Organism: Paenibacillus cellulosilyticus (Prokaryotes > Bacteria > Bacilli > Paenibacillus)
Derived from the reference map by orthology, which does not show that the pathway is active here.
Class: Metabolism > Amino acid metabolism

Polyamine biosynthesis, arginine => agmatine => putrescine => spermidine (module M00133, complete in this genome):
(1) L-Arginine => Agmatine. L-Arginine <=> Agmatine + CO2 (R00566, EC 4.1.1.19). Catalysed by arginine decarboxylase: HUB94_01055.
(2) Agmatine => Putrescine. Agmatine + H2O <=> Putrescine + Urea (R01157, EC 3.5.3.11). Catalysed by agmatinase: speB (HUB94_03450).
(3) New starting compound: S-Adenosyl-L-methionine => S-Adenosylmethioninamine. S-Adenosyl-L-methionine + H+ <=> S-Adenosylmethioninamine + CO2 (R00178, EC 4.1.1.50). Catalysed by S-adenosylmethionine decarboxylase: speD (HUB94_06805).
(4) S-Adenosylmethioninamine + Putrescine => Spermidine. S-Adenosylmethioninamine + Putrescine <=> 5'-Methylthioadenosine + Spermidine (R01920, EC 2.5.1.16). Catalysed by spermidine synthase: speE (HUB94_28155), speE (HUB94_03445), HUB94_07225.

Proline metabolism (module M00972, complete in this genome):
(1) L-Ornithine <=> L-Glutamate 5-semialdehyde. L-Ornithine + 2-Oxoglutarate <=> L-Glutamate 5-semialdehyde + L-Glutamate (R00667, EC 2.6.1.13). Catalysed by ornithine--oxo-acid transaminase: rocD (HUB94_27680).
(2) L-Glutamate 5-semialdehyde <=> (S)-1-Pyrroline-5-carboxylate. L-Glutamate 5-semialdehyde <=> (S)-1-Pyrroline-5-carboxylate + H2O (R03314). Non-enzymatic.
(3) (S)-1-Pyrroline-5-carboxylate <=> L-Proline. L-Proline + NAD+ <=> (S)-1-Pyrroline-5-carboxylate + NADH + H+ (R01248, EC 1.5.1.2). Catalysed by pyrroline-5-carboxylate reductase: HUB94_14300. Alternatively: L-Proline + NADP+ <=> (S)-1-Pyrroline-5-carboxylate + NADPH + H+ (R01251, EC 1.5.1.2). Catalysed by pyrroline-5-carboxylate reductase: HUB94_14300.
(4) L-Proline => (S)-1-Pyrroline-5-carboxylate. L-Proline + Quinone <=> (S)-1-Pyrroline-5-carboxylate + Hydroquinone (R01253, EC 1.5.5.2). Catalysed by proline dehydrogenase: HUB94_18990.

Proline biosynthesis, glutamate => proline (module M00015, complete in this genome):
(1) L-Glutamate => L-Glutamyl 5-phosphate. ATP + L-Glutamate <=> ADP + L-Glutamyl 5-phosphate (R00239, EC 2.7.2.11). Catalysed by glutamate 5-kinase: HUB94_14310.
(2) L-Glutamyl 5-phosphate => L-Glutamate 5-semialdehyde. L-Glutamate 5-semialdehyde + Orthophosphate + NADP+ <=> L-Glutamyl 5-phosphate + NADPH + H+ (R03313, EC 1.2.1.41). Catalysed by glutamate-5-semialdehyde dehydrogenase: HUB94_14305.
(3) L-Glutamate 5-semialdehyde <=> (S)-1-Pyrroline-5-carboxylate. L-Glutamate 5-semialdehyde <=> (S)-1-Pyrroline-5-carboxylate + H2O (R03314). Non-enzymatic.
(4) (S)-1-Pyrroline-5-carboxylate <=> L-Proline. Reaction R01251 (HUB94_14300), as in step 3 of module M00972.

Further reactions:
  N4-Acetylaminobutanal => 4-Acetamidobutanoate. N4-Acetylaminobutanal + NAD+ + H2O <=> 4-Acetamidobutanoate + NADH + H+ (R05050, EC 1.2.1.3). Catalysed by aldehyde dehydrogenase (NAD+): HUB94_28210, HUB94_09590.
  L-Glutamate 5-semialdehyde => L-Glutamate. L-Glutamate 5-semialdehyde + NADP+ + H2O <=> L-Glutamate + NADPH + H+ (R13148, EC 1.2.1.88). Catalysed by 1-pyrroline-5-carboxylate dehydrogenase: pruA (HUB94_18985).
  L-Arginine => L-Ornithine. L-Arginine + H2O <=> L-Ornithine + Urea (R00551, EC 3.5.3.1). Catalysed by arginase: rocF (HUB94_18995).
  N(omega)-Hydroxyarginine => Nitric oxide. 2 N(omega)-Hydroxyarginine + Reduced flavodoxin + 2 Oxygen <=> 2 L-Citrulline + 2 Nitric oxide + Oxidized flavodoxin + 2 H2O (R11713, EC 1.14.14.47). Catalysed by nitric-oxide synthase, bacterial: HUB94_17955.
  4-Guanidinobutanamide => 4-Guanidinobutanoate. 4-Guanidinobutanamide + H2O <=> 4-Guanidinobutanoate + Ammonia (R03180, EC 3.5.1.4). Catalysed by amidase: HUB94_21605.
  L-Arginine => N(omega)-Hydroxyarginine. 2 L-Arginine + 2 Reduced flavodoxin + 2 Oxygen <=> 2 N(omega)-Hydroxyarginine + 2 Oxidized flavodoxin + 2 H2O (R11712, EC 1.14.14.47). Catalysed by nitric-oxide synthase, bacterial: HUB94_17955.
  4-Aminobutyraldehyde => 4-Aminobutanoate. 4-Aminobutyraldehyde + NADP+ + H2O <=> 4-Aminobutanoate + NADPH + H+ (R01986, EC 1.2.1.3). Catalysed by aldehyde dehydrogenase (NAD+): HUB94_28210, HUB94_09590.
  4-Aminobutyraldehyde => 4-Aminobutanoate. 4-Aminobutyraldehyde + NAD+ + H2O <=> 4-Aminobutanoate + NADH + H+ (R02549, EC 1.2.1.3). Catalysed by aldehyde dehydrogenase (NAD+): HUB94_28210, HUB94_09590.
  Putrescine => N-Acetylputrescine. Acetyl-CoA + Putrescine <=> CoA + N-Acetylputrescine (R01154, EC 2.3.1.57). Catalysed by diamine N-acetyltransferase: HUB94_11725.
  Carboxyspermidine => Spermidine. Carboxyspermidine <=> Spermidine + CO2 (R09081, EC 4.1.1.96). Catalysed by carboxynorspermidine decarboxylase: nspC (HUB94_28970).
  N1-[(S)-3-amino-3-carboxypropyl]agmatine => N1-(3-Aminopropyl)agmatine. N1-[(S)-3-amino-3-carboxypropyl]agmatine <=> N1-(3-Aminopropyl)agmatine + CO2 (R13284, EC 4.1.1.127). Catalysed by carboxyaminopropylagmatine decarboxylase: nspC.
  Creatinine <=> Creatine. Creatinine + H2O <=> Creatine (R01884, EC 3.5.2.10). Catalysed by creatinine amidohydrolase: HUB94_25480, HUB94_10720.
  L-Glutamate 5-semialdehyde => L-Glutamate. L-Glutamate 5-semialdehyde + NAD+ + H2O <=> L-Glutamate + NADH + H+ (R00245, EC 1.2.1.88). Catalysed by 1-pyrroline-5-carboxylate dehydrogenase: pruA.
  (S)-1-Pyrroline-5-carboxylate => L-Glutamate. (S)-1-Pyrroline-5-carboxylate + NAD+ + 2 H2O <=> L-Glutamate + NADH + H+ (R00707, EC 1.2.1.88). Catalysed by 1-pyrroline-5-carboxylate dehydrogenase: pruA.
  L-Proline => Hydroxyproline. L-Proline + 2-Oxoglutarate + Oxygen <=> Hydroxyproline + Succinate + CO2 (R01252, EC 1.14.11.2). Catalysed by prolyl 4-hydroxylase: HUB94_31275.
  L-1-Pyrroline-3-hydroxy-5-carboxylate => Hydroxyproline. Hydroxyproline + NAD+ <=> L-1-Pyrroline-3-hydroxy-5-carboxylate + NADH + H+ (R03291, EC 1.5.1.2). Catalysed by pyrroline-5-carboxylate reductase: HUB94_14300.
  L-1-Pyrroline-3-hydroxy-5-carboxylate => Hydroxyproline. Hydroxyproline + NADP+ <=> L-1-Pyrroline-3-hydroxy-5-carboxylate + NADPH + H+ (R03293, EC 1.5.1.2). Catalysed by pyrroline-5-carboxylate reductase: HUB94_14300.
  L-4-Hydroxyglutamate semialdehyde => L-erythro-4-Hydroxyglutamate. L-erythro-4-Hydroxyglutamate + NADH + H+ <=> L-4-Hydroxyglutamate semialdehyde + NAD+ + H2O (R05051, EC 1.2.1.88). Catalysed by 1-pyrroline-5-carboxylate dehydrogenase: pruA.
  L-erythro-4-Hydroxyglutamate => (4R)-4-Hydroxy-2-oxoglutarate. L-erythro-4-Hydroxyglutamate + 2-Oxoglutarate <=> (4R)-4-Hydroxy-2-oxoglutarate + L-Glutamate (R05052, EC 2.6.1.1). Catalysed by aspartate aminotransferase: HUB94_17100.
  L-1-Pyrroline-3-hydroxy-5-carboxylate => L-erythro-4-Hydroxyglutamate. L-1-Pyrroline-3-hydroxy-5-carboxylate + NAD+ + 2 H2O <=> L-erythro-4-Hydroxyglutamate + NADH + H+ (R04444, EC 1.2.1.88). Catalysed by 1-pyrroline-5-carboxylate dehydrogenase: pruA.
  L-1-Pyrroline-3-hydroxy-5-carboxylate => L-erythro-4-Hydroxyglutamate. L-1-Pyrroline-3-hydroxy-5-carboxylate + NADP+ + 2 H2O <=> L-erythro-4-Hydroxyglutamate + NADPH + H+ (R04445, EC 1.2.1.88). Catalysed by 1-pyrroline-5-carboxylate dehydrogenase: pruA.
  Carboxynorspermidine => Norspermidine. Carboxynorspermidine <=> Norspermidine + CO2 (R09082, EC 4.1.1.96). Catalysed by carboxynorspermidine decarboxylase: nspC.

Modules complete in this genome:
  Polyamine biosynthesis, arginine => agmatine => putrescine => spermidine (M00133)
  Proline biosynthesis, glutamate => proline (M00015)
  Proline degradation, proline => glutamate (M00970)
  Proline metabolism (M00972)
